Organism: Spirodela polyrhiza
Source: MapMan bin assignment (PLAZA 5.0)

Genes assigned to this bin (1):
- Spipo12G0013400

MapMan bin: Protein homeostasis > ubiquitin-proteasome system > N-degron pathways > Pro/N-degron pathway > GID ubiquitination complex > deubiquitinase component (GID6/UBP14)
Identifier: 19.2.1.3.1.6
Parent bin: Protein homeostasis > ubiquitin-proteasome system > N-degron pathways > Pro/N-degron pathway > GID ubiquitination complex
